Tryptophan metabolism - Constantimarinum furrinae
KEGG pathway alti00380
Organism: Constantimarinum furrinae (Prokaryotes > Bacteria > Bacteroidota > Constantimarinum)
Derived from the reference map by orthology, which does not show that the pathway is active here.
Only part of this genome's gene assignments is listed here.
Class: Metabolism > Amino acid metabolism

## Reactions
L-Tryptophan => L-Formylkynurenine. L-Tryptophan + Oxygen <=> L-Formylkynurenine (R00678, EC 1.13.11.11). Catalysed by tryptophan 2,3-dioxygenase: ALE3EI_0533.
2-Aminomuconate semialdehyde => 2-Aminomuconate. 2-Aminomuconate semialdehyde + NAD+ + H2O <=> 2-Aminomuconate + H+ + NADH (R03889, EC 1.2.1.32). Catalysed by aminomuconate-semialdehyde/2-hydroxymuconate-6-semialdehyde dehydrogenase: ALE3EI_0273.
Indole-3-acetaldehyde => Indole-3-acetate. Indole-3-acetaldehyde + NAD+ + H2O <=> Indole-3-acetate + NADH + H+ (R02678, EC 1.2.1.3). Catalysed by aldehyde dehydrogenase (NAD+): ALE3EI_1997.
2-Oxoadipate => Glutaryl-CoA. 2-Oxoadipate + CoA + NAD+ <=> Glutaryl-CoA + CO2 + NADH + H+ (R01933, EC 1.2.1.-). Catalysed by dihydrolipoyl dehydrogenase: ALE3EI_2347, ALE3EI_2504; 2-oxoglutarate dehydrogenase E2 component (dihydrolipoamide succinyltransferase): ALE3EI_1165, ALE3EI_1376, ALE3EI_1745.
5-Hydroxyindoleacetaldehyde => 5-Hydroxyindoleacetate. 5-Hydroxyindoleacetaldehyde + NAD+ + H2O <=> 5-Hydroxyindoleacetate + H+ + NADH (R04903, EC 1.2.1.3). Catalysed by aldehyde dehydrogenase (NAD+): ALE3EI_1997.
